# Mucin type O-glycan biosynthesis - Carcharhinus amblyrhynchos (grey reef shark)
KEGG pathway camb00512
Organism: Carcharhinus amblyrhynchos (grey reef shark)
Projected from a reference pathway through KEGG orthologs, so not all of it need apply to this organism.
Only part of this genome's gene assignments is listed here.
Class: Metabolism > Glycan biosynthesis and metabolism

Reactions
- (GalNAc)1 (GlcNAc)1 (Ser/Thr)1 => (Gal)1 (GalNAc)1 (GlcNAc)1 (Ser/Thr)1. UDP-D-galactose + G00031 <=> UDP + G00032 (R07628, EC 2.4.1.-). Catalysed by beta-1,4-galactosyltransferase 5: LOC145353948 (145353948).
